Pathway: Monobactam biosynthesis - Zymomonas mobilis subsp. mobilis CP4 = NRRL B-14023
KEGG pathway zmc00261
Organism: Zymomonas mobilis subsp. mobilis CP4 = NRRL B-14023 (Prokaryotes > Bacteria > Alphaproteobacteria > Zymomonas)
Genes are placed on KEGG's reference pathway by orthology. The organism may not use every step.
Class: Metabolism > Biosynthesis of other secondary metabolites

[Reactions]
  L-Aspartate => 4-Phospho-L-aspartate. ATP + L-Aspartate <=> ADP + 4-Phospho-L-aspartate (R00480, EC 2.7.2.4). Catalysed by aspartate kinase: lysC (A265_01507).
  Sulfate => Adenylyl sulfate. ATP + Sulfate <=> Diphosphate + Adenylyl sulfate (R00529, EC 2.7.7.4). Catalysed by sulfate adenylyltransferase subunit 1: cysN (A265_01203); sulfate adenylyltransferase subunit 2: cysD (A265_01202).
  Pyruvate + L-Aspartate 4-semialdehyde => (2S,4S)-4-Hydroxy-2,3,4,5-tetrahydrodipicolinate. L-Aspartate 4-semialdehyde + Pyruvate <=> (2S,4S)-4-Hydroxy-2,3,4,5-tetrahydrodipicolinate + H2O (R10147, EC 4.3.3.7). Catalysed by 4-hydroxy-tetrahydrodipicolinate synthase: mosA (A265_00570), dapA (A265_01328).
  (2S,4S)-4-Hydroxy-2,3,4,5-tetrahydrodipicolinate => 2,3,4,5-Tetrahydrodipicolinate. 2,3,4,5-Tetrahydrodipicolinate + NAD+ + H2O <=> (2S,4S)-4-Hydroxy-2,3,4,5-tetrahydrodipicolinate + NADH + H+ (R04198, EC 1.17.1.8). Catalysed by 4-hydroxy-tetrahydrodipicolinate reductase: dapB (A265_00582).
  (2S,4S)-4-Hydroxy-2,3,4,5-tetrahydrodipicolinate => 2,3,4,5-Tetrahydrodipicolinate. 2,3,4,5-Tetrahydrodipicolinate + NADP+ + H2O <=> (2S,4S)-4-Hydroxy-2,3,4,5-tetrahydrodipicolinate + NADPH + H+ (R04199, EC 1.17.1.8). Catalysed by 4-hydroxy-tetrahydrodipicolinate reductase: dapB.

[Other genes on the map]
  asd2 (A265_01720): Aspartate-semialdehyde dehydrogenase 2 [K00133; EC 1.2.1.11]
